# Bacterial secretion system - Leuconostoc carnosum
KEGG pathway lcn03070
Organism: Leuconostoc carnosum (Prokaryotes > Bacteria > Bacilli > Leuconostoc)
Genes are placed on KEGG's reference pathway by orthology. The organism may not use every step.
Class: Environmental Information Processing > Membrane transport

Genes:
- C270_01100: putative protein translocase [K03073]
- C270_05995: SecG [K03075]
- secY (C270_00860): preprotein translocase subunit SecY [K03076]
- C270_06160: hypothetical protein [K03210]
- C270_06005: membrane protein OxaA [K03217]
- C270_07770: cell division protein [K03217]
- C270_00700: translocase [K03070; EC 7.4.2.8]
- C270_02195: signal recognition particle-docking protein FtsY [K03110]
- C270_02205: signal recognition particle protein [K03106; EC 3.6.5.4]
